Selenocompound metabolism - Drosophila grimshawi
KEGG pathway dgr00450
Organism: Drosophila grimshawi (Eukaryotes > Animals > Insects > Diptera)
The steps and any description are KEGG's general ones. This genome's genes are matched to them by orthology.
Class: Metabolism > Metabolism of other amino acids

[Reactions]
  Hydrogen selenide => Selenophosphoric acid. ATP + Hydrogen selenide + H2O <=> AMP + Selenophosphoric acid + Orthophosphate (R03595, EC 2.7.9.3). Catalysed by selenide, water dikinase: Sps1 (6559791), Sps2 (6566741).
  O-Phosphoseryl-tRNA(Sec) + Selenophosphoric acid => L-Selenocysteinyl-tRNA(Sec). O-Phosphoseryl-tRNA(Sec) + Selenophosphoric acid + H2O <=> L-Selenocysteinyl-tRNA(Sec) + 2 Orthophosphate (R08224, EC 2.9.1.2). Catalysed by O-phospho-L-seryl-tRNASec:L-selenocysteinyl-tRNA synthase: 6567447.
  Selenate => Adenylyl selenate. ATP + Selenate <=> Diphosphate + Adenylyl selenate (R04929, EC 2.7.7.4). Catalysed by 3'-phosphoadenosine 5'-phosphosulfate synthase: Papss (6558524).
  Se-Methyl-L-selenocysteine => Methaneselenol. Se-Methyl-L-selenocysteine + H2O <=> Pyruvate + Ammonia + Methaneselenol (R09366, EC 4.4.1.1, 4.4.1.13). Catalysed by kynurenine---oxoglutarate transaminase / cysteine-S-conjugate beta-lyase / glutamine---phenylpyruvate transaminase: Kyat (6563504); cystathionine gamma-lyase: 6567091, 6571882.
  Se-Methyl-L-selenocysteine => Methylselenopyruvate. Se-Methyl-L-selenocysteine + 4-Methylthio-2-oxobutanoic acid <=> Methylselenopyruvate + L-Methionine (R09373, EC 2.6.1.-). Catalysed by kynurenine---oxoglutarate transaminase / cysteine-S-conjugate beta-lyase / glutamine---phenylpyruvate transaminase: Kyat.
  L-Selenocystathionine => Selenohomocysteine. L-Selenocystathionine + H2O <=> Selenohomocysteine + Ammonia + Pyruvate (R04941, EC 4.4.1.13). Catalysed by kynurenine---oxoglutarate transaminase / cysteine-S-conjugate beta-lyase / glutamine---phenylpyruvate transaminase: Kyat.
  L-Selenomethionine => Methaneselenol. L-Selenomethionine + H2O <=> Methaneselenol + Ammonia + 2-Oxobutanoate (R04770, EC 4.4.1.1). Catalysed by cystathionine gamma-lyase: 6567091, 6571882.
  L-Selenomethionine => Selenomethionyl-tRNA(Met). ATP + L-Selenomethionine + tRNA(Met) <=> AMP + Diphosphate + Selenomethionyl-tRNA(Met) (R04773, EC 6.1.1.10). Catalysed by methionyl-tRNA synthetase: MetRS (6559656), MetRS-m (6570386).
  Selenite => Hydrogen selenide. Hydrogen selenide + 3 NADP+ + 3 H2O <=> Selenite + 3 NADPH + 5 H+ (R03596, EC 1.8.1.9). Catalysed by thioredoxin reductase (NADPH): Trxr2 (6558948), Trxr1 (6564797).
  L-Seryl-tRNA(Sec) => O-Phosphoseryl-tRNA(Sec). L-Seryl-tRNA(Sec) + ATP <=> O-Phosphoseryl-tRNA(Sec) + ADP (R08223, EC 2.7.1.164). Catalysed by O-phosphoseryl-tRNA(Sec) kinase: Pstk (6565872).
  Methylselenic acid => Methaneselenol. 2 NADPH + 2 H+ + Methylselenic acid <=> 2 NADP+ + 2 H2O + Methaneselenol (R09372, EC 1.8.1.9). Catalysed by thioredoxin reductase (NADPH): Trxr2, Trxr1.
